Dimethylallyl diphosphate biosynthesis in Oidiodendron maius Zn

Class: Isoprenoid biosynthesis. Proteins placed by automatic annotation (unreviewed entries).

Sub-pathway: dimethylallyl diphosphate from isopentenyl diphosphate
Step 1 of 1: isopentenyl-diphosphate Delta-isomerase (EC 5.3.3.2). Genes: OIDMADRAFT_42303 (A0A0C3CMZ0)
  isopentenyl diphosphate = dimethylallyl diphosphate [RHEA:23284]
